Cell cycle organisation > DNA replication > preinitiation > origin recognition complex > component ORC2
Eucalyptus grandis, MapMan bin assignment (PLAZA 5.0)

Identifier: 13.2.1.1.2
Parent bin: Cell cycle organisation > DNA replication > preinitiation > origin recognition complex

Genes assigned to this bin (1):
- LOC104447906 (origin of replication complex subunit 2)
